One subsystem of iAZ900 (YeastsModels), a genome-scale metabolic model of Saccharomyces cerevisiae S288C: 19 reactions and 12 genes.

1. 4 Hydroxy L threonine synthase, EC 4.2.3, 4.2.3.1
   H2O + O Phospho 4 hydroxy L threonine => 4 Hydroxy L threonine + Phosphate  (cytosol)
   Genes: THR4

2. 2 aminoadipate transaminase, EC 2.6.1.39
   2 Oxoadipate + L Glutamate <=> L 2 Aminoadipate + 2 Oxoglutarate  (cytosol)

3. L aminoadipate semialdehyde dehydrogenase NADPH, EC 1.2.1.31
   L 2 Aminoadipate + ATP + H + Nicotinamide adenine dinucleotide phosphate reduced => L 2 Aminoadipate 6 semialdehyde + AMP + NADP+ + Diphosphate  (cytosol)
   Genes: LYS2 and LYS5

4. saccharopine dehydrogenase NADP L glutamate forming, EC 1.5.1.10
   L 2 Aminoadipate 6 semialdehyde + L Glutamate + H + Nicotinamide adenine dinucleotide phosphate reduced <=> H2O + NADP+ + L Saccharopine  (cytosol)
   Genes: LYS9

5. saccharopine dehydrogenase NAD L lysine forming, EC 1.5.1.7
   H2O + NAD+ + L Saccharopine <=> 2 Oxoglutarate + H + L Lysine + Nicotinamide adenine dinucleotide reduced  (cytosol)
   Genes: LYS1

6. L aminoadipate semialdehyde dehydrogenase NADH, EC 1.2.1.31
   L 2 Aminoadipate + ATP + H + Nicotinamide adenine dinucleotide reduced => L 2 Aminoadipate 6 semialdehyde + AMP + NAD+ + Diphosphate  (cytosol)
   Genes: LYS2 and LYS5

7. L allo threonine dehydrogenase, EC 1.1.1.381
   L Allo threonine + NADP+ <=> L 2 Amino 3 oxobutanoate + H + Nicotinamide adenine dinucleotide phosphate reduced  (cytosol)
   Genes: ORA1

8. L 2 amino 3 oxobutanoate decarboxylation spontaneous, EC 1.1.1.381
   L 2 Amino 3 oxobutanoate + H => Aminoacetone + CO2  (cytosol)

9. glycine C acetyltransferase irreversible, EC 2.3.1.29
   L 2 Amino 3 oxobutanoate + CoA => Acetyl CoA + Glycine  (cytosol)

10. 2 methylcitrate dehydratase mitochondrial, EC 4.2.1.79
   2 Hydroxybutane 1 2 4 tricarboxylate <=> But 1 ene 1 2 4 tricarboxylate + H2O  (mitochondria)

11. homoacontinate hydratase mitochondrial, EC 4.2.1.36
   But 1 ene 1 2 4 tricarboxylate + H2O <=> Homoisocitrate  (mitochondria)
   Genes: LYS4

12. homoisocitrate dehydrogenase, EC 1.1.1.155
   Homoisocitrate + NAD+ <=> H + Nicotinamide adenine dinucleotide reduced + Oxaloglutarate  (mitochondria)
   Genes: LYS12

13. non enzymatic reaction, EC 1.1.1.286, 1.1.1.87
   H + Oxaloglutarate <=> 2 Oxoadipate + CO2  (mitochondria)

14. L allo Threonine Aldolase, EC 4.1.2.5
   L Allo threonine => Acetaldehyde + Glycine  (cytosol)
   Genes: GLY1

15. L threonine deaminase mitochondrial, EC 4.3.1.19
   L Threonine => 2 Oxobutanoate + Ammonium  (mitochondria)
   Genes: ILV1

16. 2 Oxobutanoate dehydrogenase, EC 1.2.7.2
   2 Oxobutanoate + CoA + NAD+ => CO2 + Nicotinamide adenine dinucleotide reduced + Propanoyl CoA  (mitochondria)

17. threonine synthase, EC 4.2.3.1
   H2O + O Phospho L homoserine => Phosphate + L Threonine  (cytosol)
   Genes: THR4

18. Threonine aldolase, EC 4.1.2.5
   L Threonine => Acetaldehyde + Glycine  (cytosol)
   Genes: GLY1

19. L threonine deaminase, EC 4.3.1.19
   L Threonine => 2 Oxobutanoate + Ammonium  (cytosol)
   Genes: CHA1 or SRY1

Genes: THR4, LYS2, LYS5, ORA1, LYS4, LYS12, LYS9, LYS1, GLY1, CHA1, SRY1, ILV1

Subsystem: Threonine and Lysine Metabolism